# RNA processing > RNA surveillance > exosome complex > EXO9 core complex > component MTR3/RRP41L

Organism: Pisum sativum
Source: MapMan bin assignment (PLAZA 5.0)

Genes assigned to this bin (1):
- Psat7g192080

Identifier: 16.4.1.1.9
Parent bin: RNA processing > RNA surveillance > exosome complex > EXO9 core complex
